rosmarinic acid biosynthesis I

Organism: Ricinus communis
Source: CastorbeanCyc enzyme list, placed on PMN pathways by enzyme name (computationally predicted pathway/genome database)

Identifier: PWY-5048
Pathway class: Rosmarinate Biosynthesis
Part of: superpathway of rosmarinic acid biosynthesis
Linked pathways: L-tyrosine -> rosmarinic acid biosynthesis II -> L-tyrosine biosynthesis II
Expected taxonomic range: Tracheophyta
Expected taxonomic range: Tracheophyta
References: PMID 12482446, 12721853, 16133208, 11943155, 5484678, 15284489

Summary (from the reference record of this pathway):
General background: Rosmarinic acid (RA) is an ester of caffeic acid and 3,4-dihydrophenyllactic acid and is widely spread in species of the Lamiaceae and Boraginaceae [PMID 12482446] but also occurs in lower plants such as ferns and hornworts [PMID 12721853]. Beside rosmarinic acid its 3'-O-β-glucoside (rosmarinic acid 3'-O-β-glucoside) has been identified in the hornwort Anthoceros agrestis [PMID 16133208] accumulating up to 1% of the cell dry weight. Other rosmarinic acid derivatives of biological importance are lithospermic acid, a conjugate of rosmarinic acid and caffeic acid, and lithospermic acid B a dimer of rosmarinic acid [PMID 12482446]. The biosynthesis of rosmarinic acid has been extensively studied for two reasons. Rosmarinic acid has been shown to be a useful compound with regard to medicine virtue and as food additive. In addition, RA is considered as a preformed, constitutively accumulated compound involved in the defense against microbes. The other reason was the challenge to unravel the interesting biosynthesis consisting of two parallel biosynthetic pathways that have to be regulated in a coordinated manner [PMID 11943155]. About the pathway: The first report about the biosynthetic route of rosmarinic acid was published in 1970 [PMID 5484678] demonstrating the involvement of two aromatic amino acids, L-tyrosine and L-phenylalanine in the biogenesis of rosmarinate. Since then the entire pathway has been elucidated, mostly in Coleus blumei (syn. Solenostemon scutellarioides - Lamiaceae family) including most of the involved enzymatic steps. Coumaroyl-CoA is one of the essential components being used for the assembly of rosmarinic acid. It is derived from L-phenylalanine in three well characterized enzymatic steps in plants catalyzed by L-phenylalanine-ammonia-lyase (PAL), cinnamic acid 4-hydroxylase (C4H) and 4-coumaric acid-CoA ligase (4CL) (compare phenylpropanoid biosynthesis, initial reactions). Some of those enzymes have been purified from lower plants like hornworts as well [PMID 12721853] indicating that the general biosynthetic route of rosmarinic acid seems to be identical in higher and lower plants. The other metabolic branch contributing to the biosynthesis of RA originates from L-tyrosine resulting in the formation of 4-hydroxyphenyllactate (4HPL). The two moieties of the parallel pathways are connected by rosmarinic acid synthase (RAS) catalyzing a transesterification reaction. The RAS accepted caffeoyl-CoA and 3,4-dihydroxyphenyllactic acid (DHPL) resulting in the formation of rosmarinic acid. It should be noted that only the R(+)-stereoisomer of 3,4-dihydroxyphenyllactic acid is accepted by the RAS. On the other side 4-coumaroyl-CoA and either DHPL or its monohydroxylated isomer, 4-hydroxyphenyllactic acid (pHPL) was converted to their corresponding coumaroyl-hydroxyphenyllactates. The enzymatic capability of RAS and the precedent enzyme hydroxypuruvate reductase [PMID 15284489] to accept different substrates (mono- or dihydroxylated forms of phenyllactates/phenylacetates) prompted the proposition for a potential second biosynthetic route for RA (rosmarinic acid biosynthesis II). The last steps in this pathway are catalyzed by two cytochrome P450 dependent monooxygenases introducing hydroxyl groups to the 3- and 3'-position of 4-coumaroyl-4'-hydroxyphenyllactate [PMID 11943155]. Whereas the 3-hydroxylation of this hydroxycinnamic acid ester has been established the 3'-hydroxylation has yet to be fully characterized.

Steps:
1. L-phenylalanine => trans-cinnamate + ammonium (EC 4.3.1.25, 4.3.1.24; PHENYLALANINE-AMMONIA-LYASE-RXN)
   enzyme: phenylalanine ammonia-lyase, encoded by 29912.T000017, 29912.T000018, 29912.T000019, 29912.T000020, 28507.T000001, 30078.T000112, 29638.T000001
2. H+ + trans-cinnamate + dioxygen + NADPH => H2O + NADP+ + 4-coumarate (EC 1.14.13.11; TRANS-CINNAMATE-4-MONOOXYGENASE-RXN)
   enzyme: cinnamate 4-hydroxylase, encoded by 43540.T000003, 29976.T000019
3. 4-coumarate + coenzyme A + ATP => (E)-4-coumaroyl-CoA + AMP + diphosphate (EC 6.2.1.12; 4-COUMARATE--COA-LIGASE-RXN)
   enzyme: 4-coumarate--CoA ligase, encoded by 28429.T000004, 30073.T000061, 30131.T000072, 29769.T000001
4. (R+)-3-(4-hydroxyphenyl)lactate + (E)-4-coumaroyl-CoA => 4-coumaroyl-4'-hydroxyphenyllactate + coenzyme A (EC 2.3.1.-; RXN-7626)
   no enzyme is linked to this step in the database
5. 4-coumaroyl-4'-hydroxyphenyllactate + a reduced [NADPH-hemoprotein reductase] + dioxygen => 4-coumaroyl-3',4'-dihydroxyphenyllactate + an oxidized [NADPH-hemoprotein reductase] + H2O (EC 1.14.14.-; RXN-7630)
   no enzyme is linked to this step in the database
6. 4-coumaroyl-3',4'-dihydroxyphenyllactate + a reduced [NADPH-hemoprotein reductase] + dioxygen => rosmarinate + an oxidized [NADPH-hemoprotein reductase] + H2O (EC 1.14.14.-; RXN-7631)
   no enzyme is linked to this step in the database
7. 4-coumaroyl-4'-hydroxyphenyllactate + a reduced [NADPH-hemoprotein reductase] + dioxygen => caffeoyl-4'-hydroxyphenyllactate + an oxidized [NADPH-hemoprotein reductase] + H2O (EC 1.14.14.-; RXN-7628)
   no enzyme is linked to this step in the database
   follows step 4
8. caffeoyl-4'-hydroxyphenyllactate + a reduced [NADPH-hemoprotein reductase] + dioxygen => rosmarinate + an oxidized [NADPH-hemoprotein reductase] + H2O (EC 1.14.14.-; RXN-7629)
   no enzyme is linked to this step in the database
9. L-tyrosine + 2-oxoglutarate <=> 3-(4-hydroxyphenyl)pyruvate + L-glutamate (EC 2.6.1.1, 2.6.1.57, 2.6.1.5, 2.6.1.27; TYROSINE-AMINOTRANSFERASE-RXN)
   enzyme: tyrosine aminotransferase, encoded by 29983.T000043, 29983.T000044, 30147.T000438, 29705.T000035, 29841.T000020, 27504.T000014
   enzyme: aromatic-amino-acid transaminase, encoded by 27544.T000001
10. 3-(4-hydroxyphenyl)pyruvate + NAD(P)H + H+ => (R+)-3-(4-hydroxyphenyl)lactate + NAD(P)+ (EC 1.1.1.237; 1.1.1.222-RXN)
   enzyme: (R+)-3-(4-hydroxyphenyl)lactate:NADP+ oxidoreductase, encoded by 30146.T000150, 30146.T000151, 30146.T000152

Genes (23): 29912.T000017, 29912.T000018, 29912.T000019, 29912.T000020, 28507.T000001, 30078.T000112, 29638.T000001, 43540.T000003, 29976.T000019, 28429.T000004, 30073.T000061, 30131.T000072, 29769.T000001, 29983.T000043, 29983.T000044, 30147.T000438, 29705.T000035, 29841.T000020, 27504.T000014, 27544.T000001, 30146.T000150, 30146.T000151, 30146.T000152
